Organism: Fuerstiella marisgermanici. Proteins placed by automatic annotation (unreviewed entries).

Sub-pathway: AMP from ADP
Step 1 of 1: adenylate kinase (EC 2.7.4.3). Genes: adk_1 (Fuma_00485, A0A1P8WA16), adk_2 (Fuma_01580, A0A1P8WD67)
  AMP + ATP = 2 ADP [RHEA:12973]

Sub-pathway: AMP from adenine
Step 1 of 1: adenine phosphoribosyltransferase (EC 2.4.2.7). Genes: apt (Fuma_03122, A0A1P8WHG7)
  AMP + diphosphate = 5-phospho-alpha-D-ribose 1-diphosphate + adenine [RHEA:16609]

Not placed at a step:
Other members. Genes: iolC_1 (Fuma_04108, A0A1P8WKB4)

Pathway: AMP biosynthesis via salvage pathway (purine metabolism) in Fuerstiella marisgermanici.
